# Starch and sucrose metabolism - Colletotrichum fioriniae
KEGG pathway cfj00500
Organism: Colletotrichum fioriniae (Eukaryotes > Fungi > Ascomycetes > Sordariomycetes)
Derived from the reference map by orthology, which does not show that the pathway is active here.
Class: Metabolism > Carbohydrate metabolism

## Glycogen degradation, glycogen => glucose-6P (module M00855, complete in this genome)
1. Starch => D-Glucose 1-phosphate. Starch + Orthophosphate <=> Amylose + D-Glucose 1-phosphate (R02111, EC 2.4.1.1). Catalysed by glycogen phosphorylase: CFIO01_13325; glycogen debranching enzyme: CFIO01_00951.
2. D-Glucose 1-phosphate <=> D-Glucose 6-phosphate (R08639, EC 5.4.2.2). Catalysed by phosphoglucomutase: CFIO01_02021.

## Further reactions
- Amylose <=> Starch (R02110, EC 2.4.1.18). Catalysed by 1,4-alpha-glucan branching enzyme: CFIO01_10691.
- UDP-glucose => Amylose. UDP-glucose + Amylose <=> UDP + Amylose (R00292, EC 2.4.1.11). Catalysed by glycogen synthase: CFIO01_08925; glycogenin: CFIO01_09452.
- D-Glucose => D-Glucose 6-phosphate. ATP + D-Glucose <=> ADP + D-Glucose 6-phosphate (R00299, EC 2.7.1.1). Catalysed by hexokinase: CFIO01_08237, CFIO01_13124, CFIO01_01262, CFIO01_13484.
- alpha,alpha-Trehalose => D-Glucose. alpha,alpha-Trehalose + H2O <=> 2 D-Glucose (R00010, EC 3.2.1.28). Catalysed by alpha,alpha-trehalase: CFIO01_11624, CFIO01_01420.
- D-Glucose 6-phosphate <=> D-Fructose 6-phosphate (R00771, EC 5.3.1.9). Catalysed by glucose-6-phosphate isomerase: CFIO01_03817.
- UDP-glucose + D-Glucose 6-phosphate => alpha,alpha'-Trehalose 6-phosphate. UDP-glucose + alpha-D-Glucose 6-phosphate <=> UDP + alpha,alpha'-Trehalose 6-phosphate (R02737, EC 2.4.1.15). Catalysed by trehalose 6-phosphate synthase: CFIO01_06453; trehalose 6-phosphate synthase/phosphatase: CFIO01_01692.
- alpha,alpha'-Trehalose 6-phosphate => alpha,alpha-Trehalose. alpha,alpha'-Trehalose 6-phosphate + H2O <=> alpha,alpha-Trehalose + Orthophosphate (R02778, EC 3.1.3.12). Catalysed by trehalose 6-phosphate synthase/phosphatase: CFIO01_01692.
- Cellulose => Cellobiose. Cellulose + H2O <=> Cellulose + Cellobiose (R02886, EC 3.2.1.91). Catalysed by cellulose 1,4-beta-cellobiosidase: CFIO01_07629, CFIO01_01717, CFIO01_00938, CFIO01_00218, CFIO01_00807; cellulose 1,4-beta-cellobiosidase: CFIO01_07048, CFIO01_02598, CFIO01_06223, CFIO01_08570.
- Cellobiose => D-Glucose. Cellobiose + H2O <=> 2 D-Glucose (R00306, EC 3.2.1.21). Catalysed by beta-glucosidase: CFIO01_10780, CFIO01_05950; beta-glucosidase: CFIO01_00082, CFIO01_12408, CFIO01_07830, CFIO01_08242, CFIO01_07155, CFIO01_05941, CFIO01_00757, CFIO01_06238, CFIO01_09352, CFIO01_00873, CFIO01_13195, CFIO01_01628, CFIO01_05739, CFIO01_02723, CFIO01_01695, CFIO01_01111, CFIO01_03712, CFIO01_13593, CFIO01_02559, CFIO01_11641, CFIO01_01196, CFIO01_07892, CFIO01_08890, CFIO01_10545.
- Cellulose => Cellodextrin. Cellulose + H2O <=> Cellulose + Cellodextrin (R11307, EC 3.2.1.4). Catalysed by endoglucanase: CFIO01_09307, CFIO01_01371, CFIO01_05568, CFIO01_08588, CFIO01_06099, CFIO01_03167, CFIO01_03424, CFIO01_02920, CFIO01_12042; cellulase: CFIO01_00283, CFIO01_04705.
- Cellodextrin => Cellobiose + D-Glucose. Cellodextrin + (n-2) H2O <=> (n-2) D-Glucose + Cellobiose (R02887, EC 3.2.1.21). Catalysed by beta-glucosidase: CFIO01_10780, CFIO01_05950; beta-glucosidase: CFIO01_00082, CFIO01_12408, CFIO01_07830, CFIO01_08242, CFIO01_07155, CFIO01_05941, CFIO01_00757, CFIO01_06238, CFIO01_09352, CFIO01_00873, CFIO01_13195, CFIO01_01628, CFIO01_05739, CFIO01_02723, CFIO01_01695, CFIO01_01111, CFIO01_03712, CFIO01_13593, CFIO01_02559, CFIO01_11641, CFIO01_01196, CFIO01_07892, CFIO01_08890, CFIO01_10545.
- Cellodextrin <=> Cellobiose (R11308, EC 3.2.1.4, 3.2.1.91). Catalysed by endoglucanase: CFIO01_09307, CFIO01_01371, CFIO01_05568, CFIO01_08588, CFIO01_06099, CFIO01_03167, CFIO01_03424, CFIO01_02920, CFIO01_12042; cellulose 1,4-beta-cellobiosidase: CFIO01_07629, CFIO01_01717, CFIO01_00938, CFIO01_00218, CFIO01_00807; cellulase: CFIO01_00283, CFIO01_04705; cellulose 1,4-beta-cellobiosidase: CFIO01_07048, CFIO01_02598, CFIO01_06223, CFIO01_08570.
- ADP-glucose => D-Glucose 1-phosphate. ADP-glucose + H2O <=> AMP + D-Glucose 1-phosphate (R00951, EC 3.6.1.21). Catalysed by ADP-sugar diphosphatase: CFIO01_09782.
- Starch => D-Glucose. Starch + H2O <=> D-Glucose + Starch (R01790, EC 3.2.1.3). Catalysed by glucoamylase: CFIO01_10180, CFIO01_00483.
- Starch <=> Dextrin + Maltose (R02112, EC 3.2.1.1). Catalysed by alpha-amylase: CFIO01_11348, CFIO01_01820, CFIO01_07711, CFIO01_10165, CFIO01_04002, CFIO01_11108.
- Maltose => D-Glucose. Maltose + H2O <=> 2 D-Glucose (R00028, EC 3.2.1.20). Catalysed by alpha-glucosidase: CFIO01_13099, CFIO01_09950.
- Dextrin => D-Glucose. Dextrin + H2O <=> D-Glucose + Dextrin (R01791, EC 3.2.1.10, 3.2.1.3). Catalysed by glucoamylase: CFIO01_10180, CFIO01_00483; oligo-1,6-glucosidase: CFIO01_10281, CFIO01_11514, CFIO01_02108.
- Maltodextrin => Maltose. Maltodextrin + H2O <=> Maltose (R11262, EC 3.2.1.1). Catalysed by alpha-amylase: CFIO01_11348, CFIO01_01820, CFIO01_07711, CFIO01_10165, CFIO01_04002, CFIO01_11108.
- Sucrose => D-Glucose + D-Fructose. Sucrose + H2O <=> D-Fructose + D-Glucose (R00801, EC 3.2.1.10, 3.2.1.20, 3.2.1.26). Catalysed by oligo-1,6-glucosidase: CFIO01_10281, CFIO01_11514, CFIO01_02108; alpha-glucosidase: CFIO01_13099, CFIO01_09950; beta-fructofuranosidase: CFIO01_04699, CFIO01_09658, CFIO01_07076.
- D-Fructose => D-Fructose 6-phosphate. ATP + D-Fructose <=> ADP + D-Fructose 6-phosphate (R00760, EC 2.7.1.1). Catalysed by hexokinase: CFIO01_08237, CFIO01_13124, CFIO01_01262, CFIO01_13484.
- Sucrose 6-phosphate => D-Fructose + D-Glucose 6-phosphate. Sucrose 6-phosphate + H2O <=> D-Fructose + D-Glucose 6-phosphate (R03921, EC 3.2.1.26). Catalysed by beta-fructofuranosidase: CFIO01_04699, CFIO01_09658, CFIO01_07076.
- Isomaltose => D-Glucose. Isomaltose + H2O <=> alpha-D-Glucose + D-Glucose (R01718, EC 3.2.1.10). Catalysed by oligo-1,6-glucosidase: CFIO01_10281, CFIO01_11514, CFIO01_02108.
- UDP-glucose => 1,3-beta-D-Glucan. UDP-glucose + 1,3-beta-D-Glucan <=> UDP + 1,3-beta-D-Glucan (R03118, EC 2.4.1.34). Catalysed by 1,3-beta-glucan synthase: CFIO01_04038.
- 1,3-beta-D-Glucan => D-Glucose. 1,3-beta-D-Glucan + H2O <=> D-Glucose + 1,3-beta-D-Glucan (R00308, EC 3.2.1.39, 3.2.1.58). Catalysed by glucan endo-1,3-beta-D-glucosidase: CFIO01_07828, CFIO01_11695, CFIO01_01081; glucan 1,3-beta-glucosidase: CFIO01_13000, CFIO01_01485, CFIO01_13273, CFIO01_09848, CFIO01_05300.
- beta-D-Glucoside => D-Glucose. beta-D-Glucoside + H2O <=> D-Glucose + ROH (R03527, EC 3.2.1.21). Catalysed by beta-glucosidase: CFIO01_10780, CFIO01_05950; beta-glucosidase: CFIO01_00082, CFIO01_12408, CFIO01_07830, CFIO01_08242, CFIO01_07155, CFIO01_05941, CFIO01_00757, CFIO01_06238, CFIO01_09352, CFIO01_00873, CFIO01_13195, CFIO01_01628, CFIO01_05739, CFIO01_02723, CFIO01_01695, CFIO01_01111, CFIO01_03712, CFIO01_13593, CFIO01_02559, CFIO01_11641, CFIO01_01196, CFIO01_07892, CFIO01_08890, CFIO01_10545.

## Other genes on the map
- CFIO01_00860: glycosyltransferase family 20 [K22337]

## Modules complete in this genome
- Glycogen degradation, glycogen => glucose-6P (M00855)
